Pathway: Pantothenate and CoA biosynthesis - Acidiferrobacter thiooxydans
KEGG pathway aty00770
Organism: Acidiferrobacter thiooxydans (Prokaryotes > Bacteria > other Gammaproteobacteria > Acidiferrobacter)
Projected from a reference pathway through KEGG orthologs, so not all of it need apply to this organism.
Only part of this genome's gene assignments is listed here.
Class: Metabolism > Metabolism of cofactors and vitamins

## Coenzyme A biosynthesis, pantothenate => CoA (module M00120, complete in this genome)
1) Pantothenate => D-4'-Phosphopantothenate. ATP + Pantothenate <=> ADP + D-4'-Phosphopantothenate (R03018, EC 2.7.1.33). Catalysed by type III pantothenate kinase: A9R16_002635.
2) D-4'-Phosphopantothenate => (R)-4'-Phosphopantothenoyl-L-cysteine. CTP + D-4'-Phosphopantothenate + L-Cysteine <=> CMP + Diphosphate + (R)-4'-Phosphopantothenoyl-L-cysteine (R04231, EC 6.3.2.5). Catalysed by phosphopantothenoylcysteine decarboxylase / phosphopantothenate---cysteine ligase: coaBC (A9R16_012450).
3) (R)-4'-Phosphopantothenoyl-L-cysteine => Pantetheine 4'-phosphate. (R)-4'-Phosphopantothenoyl-L-cysteine <=> Pantetheine 4'-phosphate + CO2 (R03269, EC 4.1.1.36). Catalysed by phosphopantothenoylcysteine decarboxylase / phosphopantothenate---cysteine ligase: coaBC.
4) Pantetheine 4'-phosphate <=> Dephospho-CoA. ATP + Pantetheine 4'-phosphate <=> Diphosphate + Dephospho-CoA (R03035, EC 2.7.7.3). Catalysed by pantetheine-phosphate adenylyltransferase: coaD (A9R16_001695).
5) Dephospho-CoA => CoA. ATP + Dephospho-CoA <=> ADP + CoA (R00130, EC 2.7.1.24). Catalysed by dephospho-CoA kinase: coaE (A9R16_012785).

## Pantothenate biosynthesis, valine/L-aspartate => pantothenate (module M00119, partly present)
1) L-Valine <=> 3-Methyl-2-oxobutanoic acid. L-Valine + 2-Oxoglutarate <=> 3-Methyl-2-oxobutanoic acid + L-Glutamate (R01214, EC 2.6.1.42). Catalysed by branched-chain amino acid aminotransferase: A9R16_000345.
2) 3-Methyl-2-oxobutanoic acid => 2-Dehydropantoate. 5,10-Methylenetetrahydrofolate + 3-Methyl-2-oxobutanoic acid + H2O <=> Tetrahydrofolate + 2-Dehydropantoate (R01226, EC 2.1.2.11). Catalysed by 3-methyl-2-oxobutanoate hydroxymethyltransferase: panB (A9R16_005085).
3) 2-Dehydropantoate <=> (R)-Pantoate. Reaction R02472.
4) New starting compound: L-Aspartate => beta-Alanine. L-Aspartate <=> beta-Alanine + CO2 (R00489, EC 4.1.1.11). Catalysed by aspartate 1-decarboxylase: A9R16_005095.
5) (R)-Pantoate + beta-Alanine => Pantothenate. ATP + (R)-Pantoate + beta-Alanine <=> AMP + Diphosphate + Pantothenate (R02473, EC 6.3.2.1). Catalysed by pantoate--beta-alanine ligase: panC (A9R16_005090).

## Further reactions
CoA + Apo-[acyl-carrier protein] => Acyl-carrier protein + Adenosine 3',5'-bisphosphate. CoA + Apo-[acyl-carrier protein] <=> Adenosine 3',5'-bisphosphate + Acyl-carrier protein (R01625, EC 2.7.8.7, 2.7.8.-). Catalysed by holo-[acyl-carrier protein] synthase: acpS (A9R16_006640); 4'-phosphopantetheinyl transferase: A9R16_008715.
Pyruvate => (S)-2-Acetolactate. (S)-2-Acetolactate + CO2 <=> 2 Pyruvate (R00226, EC 2.2.1.6). Catalysed by acetolactate synthase I/II/III large subunit: ilvB (A9R16_004195), ilvB (A9R16_004480), A9R16_015180; acetolactate synthase I/III small subunit: ilvN (A9R16_004200).
(S)-2-Acetolactate => (R)-2,3-Dihydroxy-3-methylbutanoate. (R)-2,3-Dihydroxy-3-methylbutanoate + NADP+ <=> (S)-2-Acetolactate + NADPH + H+ (R04439, EC 1.1.1.86). Catalysed by ketol-acid reductoisomerase: ilvC (A9R16_004205).
(R)-2,3-Dihydroxy-3-methylbutanoate => 3-Methyl-2-oxobutanoic acid. (R)-2,3-Dihydroxy-3-methylbutanoate <=> 3-Methyl-2-oxobutanoic acid + H2O (R04441, EC 4.2.1.9). Catalysed by dihydroxy-acid dehydratase: ilvD (A9R16_009625), ilvD (A9R16_013875).
Pantetheine => Pantetheine 4'-phosphate. ATP + Pantetheine <=> ADP + Pantetheine 4'-phosphate (R02971, EC 2.7.1.33). Catalysed by type III pantothenate kinase: A9R16_002635.
N-((R)-Pantothenoyl)-L-cysteine => (R)-4'-Phosphopantothenoyl-L-cysteine. ATP + N-((R)-Pantothenoyl)-L-cysteine <=> ADP + (R)-4'-Phosphopantothenoyl-L-cysteine (R04391, EC 2.7.1.33). Catalysed by type III pantothenate kinase: A9R16_002635.

## Modules complete in this genome
Valine/isoleucine biosynthesis, pyruvate => valine / 2-oxobutanoate => isoleucine (M00019)
Coenzyme A biosynthesis, pantothenate => CoA (M00120)
